GDP-L-fucose biosynthesis via de novo pathway in Malus domestica

Class: Nucleotide-sugar biosynthesis. Proteins placed by automatic annotation (unreviewed entries).

Sub-pathway: GDP-L-fucose from GDP-alpha-D-mannose
Step 2 of 2: GDP-L-fucose synthase (EC 1.1.1.271). Genes: DVH24_034373 (A0A498J0Z3), DVH24_007824 (A0A498JP07)
  GDP-beta-L-fucose + NADP(+) = GDP-4-dehydro-alpha-D-rhamnose + NADPH + H(+) [RHEA:18885]
